Organism: Phaseolus vulgaris

Inferred computationally, by protein orthology, from the curated rice pathway; names of forms and residue numbers follow that pathway's proteins.

Steps in order:

Reaction 1: threonine ammonia-lyase
L-Thr -> 2OBUTA + NH3
Takes place in: cytosol
Catalysed by: OMR1, threonine deaminase activity (EC 4.3.1.19)
Where:
  L-Thr = L-threonine zwitterion
  2OBUTA = 2-oxobutanoate
Leads to: step 2

Reaction 2: acetolactate synthase
2OBUTA + PYR -> 2-aceto-2-hydroxy-butyrate + CO2
Takes place in: cytosol
Catalysed by: acetolactate synthase, acetolactate synthase activity (EC 2.2.1.6)
Where:
  PYR = pyruvate
  2-aceto-2-hydroxy-butyrate = (S)-2-acetyl-2-hydroxybutanoic acid
  acetolactate synthase = any of LOC137812235, Homologues of Indole-3-pyruvic acid decarboxylase (LOC_OS07G49250.1), CBSX3, Homologues of tartronate-semialdehyde synthase
  Homologues of Indole-3-pyruvic acid decarboxylase (LOC_OS07G49250.1) = any of LOC137819432, LOC137823912
  Homologues of tartronate-semialdehyde synthase = any of LOC137819432, LOC137823912
Leads to: step 3

Reaction 3: ketol-acid reductoisomerase
2-aceto-2-hydroxy-butyrate + NADPH + H+ -> 2,3-dihydroxy-3-methylvalerate + NADP+
Takes place in: cytosol
Catalysed by: Homologues of ketol-acid reductoisomerase (LOC_OS05G49800.1), ketol-acid reductoisomerase activity (EC 1.1.1.86)
Where:
  2,3-dihydroxy-3-methylvalerate = (2R,3R)-2,3-dihydroxy-3-methylpentanoic acid
  Homologues of ketol-acid reductoisomerase (LOC_OS05G49800.1) = any of LOC137835400, LOC137810879
Leads to: step 4

Reaction 4: dihydroxy-acid dehydratase
2,3-dihydroxy-3-methylvalerate -> 2-keto-3-methyl-valerate + H2O
Takes place in: cytosol
Catalysed by: LOC137832259, dihydroxy-acid dehydratase activity (EC 4.2.1.9)
Where:
  2-keto-3-methyl-valerate = (S)-3-methyl-2-oxovaleric acid
Leads to: step 5

Reaction 5: branched-chain amino acid aminotransferase
2-keto-3-methyl-valerate + L-Glu -> L-Ile + 2OG
Takes place in: cytosol
Catalysed by: ATBCAT-5, branched-chain-amino-acid:2-oxoglutarate transaminase activity (EC 2.6.1.42)
Where:
  L-Glu = L-glutamate(1-)
  L-Ile = L-isoleucine zwitterion
  2OG = 2-oxoglutarate(2-)

Members (9): ATBCAT-5, CBSX3, LOC137810879, LOC137812235, LOC137819432, LOC137823912, LOC137832259, LOC137835400, OMR1

Name of the pathway: Isoleucine biosynthesis from threonine
Plant Reactome R-PVU-1119460; GO: L-isoleucine biosynthetic process (GO:1901705)

Part of: Amino acid biosynthesis